Organism: Ricinus communis
Source: PlantRegMap
Method: promoter scan with the factor's binding motif, no further support

Genes with the motif in their promoter (136):
30131.t000380, 30116.t000021, 34832.t000002, 29929.t000002, 44413.t000001, 30054.t000015, 29851.t000111, 29889.t000051, 29333.t000031, 31410.t000001, 29648.t000048, 27669.t000001, 58098.t000001, 30000.t000012, 30026.t000032, 29702.t000011, 29822.t000008, 34832.t000001, 47724.t000002, 29569.t000008, 29780.t000078, 34439.t000001, 51747.t000001, 32603.t000001, 32639.t000001,
29827.t000044, 32665.t000002, 29738.t000012, 29844.t000174, 31866.t000001, 29832.t000001, 29031.t000003, 30155.t000046, 29827.t000077, 29848.t000265, 29929.t000054, 29071.t000001, 30076.t000223, 28455.t000020, 30312.t000001, 29729.t000068, 30190.t000508, 30128.t000097, 50735.t000001, 29794.t000084, 37274.t000001, 29912.t000038, 30068.t000004, 29706.t000020, 36102.t000002,
31576.t000001, 29811.t000003, 31339.t000002, 29841.t000064, 29877.t000007, 29254.t000002, 30170.t000768, 29340.t000001, 27613.t000025, 32740.t000002, 30147.t000268, 28281.t000014, 30169.t000260, 30170.t000143, 29847.t000008, 30998.t000001, 30157.t000012, 30763.t000002, 30169.t000212, 27914.t000004, 32740.t000001, 29636.t000039, 30015.t000010, 30205.t000037, 29703.t000026,
28134.t000004, 30146.t000170, 27964.t000017, 30847.t000001, 27851.t000001, 30138.t000173, 29031.t000002, 28438.t000002, 30170.t000001, 46781.t000001, 29986.t000043, 35504.t000001, 29917.t000083, 30169.t000347, 28325.t000003, 29844.t000160, 28890.t000001, 29629.t000031, 29751.t000107, 30169.t000173, 29854.t000007, 30561.t000002, 55831.t000001, 29877.t000004, 31691.t000001,
39567.t000001, 30190.t000045, 29071.t000002, 28166.t000042, 29618.t000001, 29647.t000035, 30147.t000457, 30204.t000033, 29881.t000003, 30174.t000303, 31742.t000001, 54067.t000002, 31926.t000002, 29631.t000044, 28672.t000004, 31183.t000002, 30147.t000186, 30156.t000053, 30170.t000063, 56774.t000001, 28082.t000001, 31751.t000001, 29825.t000012, 28202.t000006, 29841.t000065,
35291.t000001, 49355.t000002, 29462.t000006, 29654.t000013, 29727.t000015, 35840.t000001, 29687.t000025, 30170.t000245, 29904.t000036, 31062.t000002, 29851.t000144

Regulon: 28752.t000019 targets
